Thiamine diphosphate biosynthesis in Scophthalmus maximus

Class: Cofactor biosynthesis. Proteins placed by automatic annotation (unreviewed entries).

Sub-pathway: thiamine diphosphate from thiamine
Step 1 of 1. Genes: SMAX5B_001728 (A0A2U9CYL0)
  thiamine + UTP = thiamine diphosphate + UMP + H(+) [RHEA:79423]
